L-threonine degradation via propanoate pathway in Clostridium niameyense

Class: Amino-acid degradation. Proteins placed by automatic annotation (unreviewed entries).

Sub-pathway: propanoate from L-threonine
Step 1 of 4: threonine ammonia-lyase (EC 4.3.1.19). Genes: FDF74_05110 (A0A6M0R8L4)
  L-threonine = 2-oxobutanoate + NH4(+) [RHEA:22108]
